Pathway: Mismatch repair - Roseibium porphyridii
KEGG pathway rpop03430
Organism: Roseibium porphyridii (Prokaryotes > Bacteria > Alphaproteobacteria > Roseibium)
Genes are placed on KEGG's reference pathway by orthology. The organism may not use every step.
Class: Genetic Information Processing > Replication and repair

Genes
  mutS (K1718_01935): DNA mismatch repair protein MutS [K03555]
  mutL (K1718_22915): DNA mismatch repair endonuclease MutL [K03572]
  K1718_09940: UvrD-helicase domain-containing protein [K03657; EC 5.6.2.4]
  xseA (K1718_23260): exodeoxyribonuclease VII large subunit [K03601; EC 3.1.11.6]
  K1718_22035: exodeoxyribonuclease VII small subunit [K03602; EC 3.1.11.6]
  recJ (K1718_16855): single-stranded-DNA-specific exonuclease RecJ [K07462; EC 3.1.-.-]
  K1718_15670: single-stranded DNA-binding protein [K03111]
  dnaE (K1718_14485): DNA polymerase III subunit alpha [K02337; EC 2.7.7.7]
  dnaN (K1718_00010): DNA polymerase III subunit beta [K02338; EC 2.7.7.7]
  K1718_26790: DNA polymerase III subunit gamma/tau [K02343; EC 2.7.7.7]
  holA (K1718_03365): DNA polymerase III subunit delta [K02340; EC 2.7.7.7]
  K1718_15025: DNA polymerase III subunit delta' [K02341; EC 2.7.7.7]
  dnaQ (K1718_01995): DNA polymerase III subunit epsilon [K02342; EC 2.7.7.7]
  K1718_09495: 3'-5' exonuclease [K02342; EC 2.7.7.7]
  K1718_17860: DNA polymerase III subunit chi [K02339; EC 2.7.7.7]
  ligA (K1718_09930): NAD-dependent DNA ligase LigA [K01972; EC 6.5.1.2]
